# Protein homeostasis > ubiquitin-proteasome system > membrane-associated protein degradation > ER-associated protein degradation (ERAD) > HRD1 E3 ubiquitin ligase complex > E3 ubiquitin ligase component HRD1

Organism: Schrenkiella parvula
Source: MapMan bin assignment (PLAZA 5.0)

Genes assigned to this bin (2):
- Sp5g19570
- Sp3g14440

Identifier: 19.2.4.2.1.1
Parent bin: Protein homeostasis > ubiquitin-proteasome system > membrane-associated protein degradation > ER-associated protein degradation (ERAD) > HRD1 E3 ubiquitin ligase complex
